N(7)-methylguanine-tRNA biosynthesis in Nocardioides ganghwensis

Class: tRNA modification. Proteins placed by automatic annotation (unreviewed entries).

Member: tRNA (guanine(46)-N(7))-methyltransferase (EC 2.1.1.33). Genes: trmB (EUA07_02230, A0A4Q2SG47)
  guanosine(46) in tRNA + S-adenosyl-L-methionine = N(7)-methylguanosine(46) in tRNA + S-adenosyl-L-homocysteine [RHEA:42708]
